CRISPR-Cas system in Methylotuvimicrobium alcaliphilum 20Z

Genome GCF_000968535.2 (Gammaproteobacteria); 13 of 46 orthologous groups present.

- Cas3, CRISPR-Cas type I system-associated endonuclease/helicase Cas3 (COG1203): MEALZ_RS06570 (WP_014147831.1, 767 aa), MEALZ_RS10580 (WP_046061528.1, 818 aa), MEALZ_RS18245 (WP_014150132.1, 872 aa)
- Cas2, CRISPR/Cas system-associated endoribonuclease Cas2 (COG1343): MEALZ_RS06600 (WP_014147837.1, 96 aa), MEALZ_RS10550 (WP_026130023.1, 96 aa)
- Cas4, CRISPR/Cas system-associated exonuclease Cas4, RecB family (COG1468): MEALZ_RS06590 (WP_014147835.1, 218 aa), MEALZ_RS10560 (WP_014148632.1, 208 aa)
- Cas1, CRISPR-Cas system-associated integrase Cas1 (COG1518): MEALZ_RS06595 (WP_014147836.1, 344 aa), MEALZ_RS10555 (WP_014148631.1, 344 aa), MEALZ_RS18175 (WP_014150117.1, 303 aa)
- Cmr6, CRISPR/Cas system CMR subunit Cmr6, Cas7 group, RAMP superfamily (COG1604): MEALZ_RS21865 (WP_014148560.1, 170 aa)
- Cas5, CRISPR/Cas system-associated protein Cas5, RAMP superfamily (COG1688): MEALZ_RS06575 (WP_014147832.1, 243 aa), MEALZ_RS18215 (WP_014150126.1, 230 aa)
- Csa3, CRISPR-associated protein Csa3, CARF domain (COG3415): MEALZ_RS07845 (WP_014148090.1, 152 aa)
- Cas7, CRISPR-Cas system type I effector complex subunit Cas7,  RAMP superfamily (COG3649): MEALZ_RS06585 (WP_014147834.1, 315 aa), MEALZ_RS10565 (WP_014148633.1, 287 aa)
- Cas6a, CRISPR/Cas system endoribonuclease Cas6, RAMP superfamily (COG5551): MEALZ_RS12925 (WP_014149090.1, 326 aa)
- Cas6e, CRISPR-Cas system endoribonuclease Cas6e, RAMP superfamily (COG5934): MEALZ_RS18220 (WP_014150127.1, 416 aa)
- Cas8c, CRISPR-Cas system type I-C effector complex large subunit Cas8c (COG5941): MEALZ_RS06580 (WP_014147833.1, 588 aa), MEALZ_RS10570 (WP_014148634.1, 676 aa)
- Cas8e, CRISPR-Cas system type I-E effector complex large subunit Cas8e (COG5942): MEALZ_RS18240 (WP_014150131.1, 508 aa)
- Cse2gr11, CRISPR-Cas system type I-E effector complex small subunit Cse2 (COG5949): MEALZ_RS18235 (WP_014150130.1, 158 aa)
Not found in this genome: Csm5 (COG1332), Cmr4 (COG1336), Csm3 (COG1337), Cas10 (COG1353), Cmr1 (COG1367), Csm2 (COG1421), Csx1 (COG1517), Csm4 (COG1567), Cas6 (COG1583), Cmr3 (COG1769), Cas7 (COG1857), Cas3 (COG2254), Cmr5 (COG3337), Cas9 (COG3513), Csm6 (COG4006), Cas4 (COG4343), Cas10d (COG5930), Cas12a (COG5931), Cas3f (COG5932), Cas5f (COG5933), Cas6f (COG5935), Cas7f (COG5936), Cas8a4 (COG5937), Cas8b1 (COG5938), Cas8b2 (COG5939), Cas8b3 (COG5940), Cas8f (COG5943), Cas8g1 (COG5944), Csb1gr7 (COG5945), Csb5gr5 (COG5946), Csc1gr5 (COG5947), Csc2gr7 (COG5948), Csx10gr5 (COG5950)
